One subsystem of 28119.4 (emmamglass/ProbioticsAndWomensHealth), a genome-scale metabolic model of Bacteroides zoogleoformans: 3 reactions and 4 genes.
The model file names no subsystems; reactions are grouped by the subsystem or pathway that their identifiers have in BiGG, VMH, KEGG or MetaCyc, so a group may be only a fragment of its pathway.
The model names genes by KEGG entries, such as bzg:C4H11_05665. These are probably homologs, not this organism's own genes.

1. L-Aspartate 1-Carboxy-Lyase (Beta-Alanine-Forming), EC 4.1.1.11, 4.1.1.15
   L-Aspartate + H+ -> beta-Alanine + CO2  (cytosol)
   Genes: bzg:C4H11_05665

2. Pantoate:Beta-Alanine Ligase (Amp-Forming), EC 6.3.2.1
   beta-Alanine + Pantoate + ATP -> PAN + PPi + AMP + 2 H+  (cytosol)
   Genes: bzg:C4H11_05670

3. Propanoyl-Coa:(Acceptor) 2,3-Oxidoreductase, EC 1.3.99.3
   Acrylyl-CoA + FADH2 -> FAD + Propionyl-CoA  (cytosol)
   Genes: dalk:DSCA_58830 or lbj:LBJ_1648

Subsystem: beta-Alanine metabolism